RNA biosynthesis > RNA polymerase I-dependent transcription > TFIf basal transcription factor heterodimer > large subunit
Populus trichocarpa, MapMan bin assignment (PLAZA 5.0)

Identifier: 15.2.5.2
Parent bin: RNA biosynthesis > RNA polymerase I-dependent transcription > TFIf basal transcription factor heterodimer

Genes assigned to this bin (1):
- LOC18094841 (DNA-directed RNA polymerase I subunit rpa49)
